Isopentenyl diphosphate biosynthesis via DXP pathway in Desulfomicrobium baculatum DSM 4028

Class: Isoprenoid biosynthesis. Proteins placed by automatic annotation (unreviewed entries).

Sub-pathway: isopentenyl diphosphate from 1-deoxy-D-xylulose 5-phosphate
Step 1 of 6: 1-deoxy-D-xylulose-5-phosphate reductoisomerase (EC 1.1.1.267). Genes: dxr (Dbac_2382, C7LR55)
  2-C-methyl-D-erythritol 4-phosphate + NADP(+) = 1-deoxy-D-xylulose 5-phosphate + NADPH + H(+) [RHEA:13717]
Step 3 of 6: 4-(cytidine 5'-diphospho)-2-C-methyl-D-erythritol kinase (EC 2.7.1.148). Genes: ispE (Dbac_0672, C7LN25)
  4-CDP-2-C-methyl-D-erythritol + ATP = 4-CDP-2-C-methyl-D-erythritol 2-phosphate + ADP + H(+) [RHEA:18437]
Step 4 of 6: 2-C-methyl-D-erythritol 2,4-cyclodiphosphate synthase (EC 4.6.1.12); 2-C-methyl-D-erythritol 4-phosphate cytidylyltransferase (EC 2.7.7.60). Genes: ispDF (Dbac_1950, C7LXG7)
  4-CDP-2-C-methyl-D-erythritol 2-phosphate = 2-C-methyl-D-erythritol 2,4-cyclic diphosphate + CMP [RHEA:23864]
  2-C-methyl-D-erythritol 4-phosphate + CTP + H(+) = 4-CDP-2-C-methyl-D-erythritol + diphosphate [RHEA:13429]
Step 5 of 6: (E)-4-hydroxy-3-methylbut-2-enyl-diphosphate synthase (flavodoxin) (EC 1.17.7.3). Genes: ispG (Dbac_0935, C7LQ24)
  (2E)-4-hydroxy-3-methylbut-2-enyl diphosphate + oxidized [flavodoxin] + H2O + 2 H(+) = 2-C-methyl-D-erythritol 2,4-cyclic diphosphate + reduced [flavodoxin] [RHEA:43604]
Step 6 of 6: 4-hydroxy-3-methylbut-2-enyl diphosphate reductase (EC 1.17.7.4). Genes: ispH (Dbac_3462, C7LQM8)
  dimethylallyl diphosphate + 2 oxidized [2Fe-2S]-[ferredoxin] + H2O = (2E)-4-hydroxy-3-methylbut-2-enyl diphosphate + 2 reduced [2Fe-2S]-[ferredoxin] + 2 H(+) [RHEA:24825]
  isopentenyl diphosphate + 2 oxidized [2Fe-2S]-[ferredoxin] + H2O = (2E)-4-hydroxy-3-methylbut-2-enyl diphosphate + 2 reduced [2Fe-2S]-[ferredoxin] + 2 H(+) [RHEA:24488]
